A KEGG organism pathway
Organism: Pleurocapsa sp. PCC 7327 (Prokaryotes > Bacteria > Cyanobacteriota > Pleurocapsa)
The steps and any description are KEGG's general ones. This genome's genes are matched to them by orthology.

[Reaction sequence 1]
(1) L-Aspartate => 4-Phospho-L-aspartate. ATP + L-Aspartate <=> ADP + 4-Phospho-L-aspartate (R00480, EC 2.7.2.4). Catalysed by aspartate kinase: Ple7327_0303.
(2) 4-Phospho-L-aspartate => L-Aspartate 4-semialdehyde. L-Aspartate 4-semialdehyde + Orthophosphate + NADP+ <=> 4-Phospho-L-aspartate + NADPH + H+ (R02291, EC 1.2.1.11). Catalysed by aspartate-semialdehyde dehydrogenase: Ple7327_1017.
(3) L-Aspartate 4-semialdehyde => (2S,4S)-4-Hydroxy-2,3,4,5-tetrahydrodipicolinate. L-Aspartate 4-semialdehyde + Pyruvate <=> (2S,4S)-4-Hydroxy-2,3,4,5-tetrahydrodipicolinate + H2O (R10147, EC 4.3.3.7). Catalysed by 4-hydroxy-tetrahydrodipicolinate synthase: Ple7327_1018.
(4) (2S,4S)-4-Hydroxy-2,3,4,5-tetrahydrodipicolinate => 2,3,4,5-Tetrahydrodipicolinate. 2,3,4,5-Tetrahydrodipicolinate + NAD+ + H2O <=> (2S,4S)-4-Hydroxy-2,3,4,5-tetrahydrodipicolinate + NADH + H+ (R04198, EC 1.17.1.8). Catalysed by 4-hydroxy-tetrahydrodipicolinate reductase: Ple7327_3824. Alternatively: 2,3,4,5-Tetrahydrodipicolinate + NADP+ + H2O <=> (2S,4S)-4-Hydroxy-2,3,4,5-tetrahydrodipicolinate + NADPH + H+ (R04199, EC 1.17.1.8). Catalysed by 4-hydroxy-tetrahydrodipicolinate reductase: Ple7327_3824.
(5) 2,3,4,5-Tetrahydrodipicolinate <=> LL-2,6-Diaminoheptanedioate. LL-2,6-Diaminoheptanedioate + 2-Oxoglutarate <=> 2,3,4,5-Tetrahydrodipicolinate + L-Glutamate + H2O (R07613, EC 2.6.1.83). Catalysed by LL-diaminopimelate aminotransferase: Ple7327_3124, Ple7327_4196.
(6) LL-2,6-Diaminoheptanedioate <=> meso-2,6-Diaminoheptanedioate (R02735, EC 5.1.1.7). Catalysed by diaminopimelate epimerase: Ple7327_1424.
(7) meso-2,6-Diaminoheptanedioate => L-Lysine. meso-2,6-Diaminoheptanedioate <=> L-Lysine + CO2 (R00451, EC 4.1.1.20). Catalysed by diaminopimelate decarboxylase: Ple7327_3762.

[Further reactions]
* N-Succinyl-2-L-amino-6-oxoheptanedioate <=> N-Succinyl-LL-2,6-diaminoheptanedioate. N-Succinyl-LL-2,6-diaminoheptanedioate + 2-Oxoglutarate <=> N-Succinyl-2-L-amino-6-oxoheptanedioate + L-Glutamate (R04475, EC 2.6.1.17). Catalysed by acetylornithine/N-succinyldiaminopimelate aminotransferase: Ple7327_2928.
* meso-2,6-Diaminoheptanedioate => UDP-N-acetylmuramoyl-L-alanyl-gamma-D-glutamyl-meso-2,6-diaminopimelate. ATP + UDP-N-acetylmuramoyl-L-alanyl-D-glutamate + meso-2,6-Diaminoheptanedioate <=> ADP + Orthophosphate + UDP-N-acetylmuramoyl-L-alanyl-gamma-D-glutamyl-meso-2,6-diaminopimelate (R02788, EC 6.3.2.13). Catalysed by UDP-N-acetylmuramoyl-L-alanyl-D-glutamate--2,6-diaminopimelate ligase: Ple7327_2042.
* UDP-N-acetylmuramoyl-L-alanyl-gamma-D-glutamyl-meso-2,6-diaminopimelate => UDP-N-acetylmuramoyl-L-alanyl-D-glutamyl-6-carboxy-L-lysyl-D-alanyl-D-alanine. ATP + UDP-N-acetylmuramoyl-L-alanyl-gamma-D-glutamyl-meso-2,6-diaminopimelate + D-Alanyl-D-alanine <=> ADP + Orthophosphate + UDP-N-acetylmuramoyl-L-alanyl-D-glutamyl-6-carboxy-L-lysyl-D-alanyl-D-alanine (R04617, EC 6.3.2.10). Catalysed by UDP-N-acetylmuramoyl-tripeptide--D-alanyl-D-alanine ligase: Ple7327_4198.
* L-Homoserine <=> L-Aspartate 4-semialdehyde. L-Homoserine + NAD+ <=> L-Aspartate 4-semialdehyde + NADH + H+ (R01773, EC 1.1.1.3). Catalysed by homoserine dehydrogenase: Ple7327_2444.
* L-Homoserine <=> L-Aspartate 4-semialdehyde. L-Homoserine + NADP+ <=> L-Aspartate 4-semialdehyde + NADPH + H+ (R01775, EC 1.1.1.3). Catalysed by homoserine dehydrogenase: Ple7327_2444.

[Compounds on the reference map, across all species]
Acetyl-CoA; 2-Oxoglutarate; L-Lysine; L-Aspartate; L-Homoserine; 2-Oxoadipate; L-Aspartate 4-semialdehyde; N6-(L-1,3-Dicarboxypropyl)-L-lysine; LL-2,6-Diaminoheptanedioate; meso-2,6-Diaminoheptanedioate; L-2-Aminoadipate; (R)-2-Hydroxybutane-1,2,4-tricarboxylate; 4-Phospho-L-aspartate; L-2-Amino-6-oxoheptanedioate; 2,3,4,5-Tetrahydrodipicolinate; (Z)-But-1-ene-1,2,4-tricarboxylate; L-2-Aminoadipate 6-semialdehyde; N6-Acetyl-LL-2,6-diaminoheptanedioate; N-Succinyl-LL-2,6-diaminoheptanedioate; N-Succinyl-2-L-amino-6-oxoheptanedioate; UDP-N-acetylmuramoyl-L-alanyl-gamma-D-glutamyl-meso-2,6-diaminopimelate; UDP-N-acetylmuramoyl-L-alanyl-D-glutamyl-6-carboxy-L-lysyl-D-alanyl-D-alanine; alpha-Aminoadipoyl-S-acyl enzyme; N-Acetyl-L-2-amino-6-oxopimelate; L-2-Aminoadipate adenylate; Homoisocitrate; L-Pyrrolysine; LysW-gamma-L-alpha-aminoadipate; LysW-gamma-L-alpha-aminoadipyl 6-phosphate; LysW-gamma-L-alpha-aminoadipate 6-semialdehyde; LysW-gamma-L-lysine; (2S,4S)-4-Hydroxy-2,3,4,5-tetrahydrodipicolinate; (2R,3R)-3-Methylornithine; (2R,3R)-3-Methylornithinyl-N6-lysine; (2R,3R)-3-Methylglutamyl-5-semialdehyde-N6-lysine

This pathway is Lysine biosynthesis - Pleurocapsa sp. PCC 7327.
KEGG pathway plp00300
Class: Metabolism > Amino acid metabolism

[Modules complete in this genome]
* Lysine biosynthesis, DAP aminotransferase pathway, aspartate => lysine (M00527)

[Related pathways]
* Glycolysis / Gluconeogenesis; Citrate cycle (TCA cycle); Alanine, aspartate and glutamate metabolism; Glycine, serine and threonine metabolism; Lysine degradation; Peptidoglycan biosynthesis; Pyruvate metabolism
